Organism: Schrenkiella parvula
Source: MapMan bin assignment (PLAZA 5.0)

Genes assigned to this bin (2):
- Sp6g08970
- Sp6g36540

MapMan bin: Cell cycle organisation > DNA replication > telomere replication > telomerase ribonucleoprotein complex > associated component POT
Identifier: 13.2.5.1.2
Parent bin: Cell cycle organisation > DNA replication > telomere replication > telomerase ribonucleoprotein complex
